A KEGG organism pathway
Organism: Lactobacillus johnsonii DPC 6026 (Prokaryotes > Bacteria > Bacilli > Lactobacillus)
Projected from a reference pathway through KEGG orthologs, so not all of it need apply to this organism.

Reactions
* Propanoyl phosphate <=> Propanoyl-CoA. Propanoyl-CoA + Orthophosphate <=> Propanoyl phosphate + CoA (R00921, EC 2.3.1.8). Catalysed by phosphate acetyltransferase: LJP_1268c.
* Propanoate <=> Propanoyl phosphate. ATP + Propanoate <=> ADP + Propanoyl phosphate (R01353, EC 2.7.2.1). Catalysed by acetate kinase: LJP_0471, LJP_1241c.
* 2-Hydroxybutanoic acid <=> 2-Oxobutanoate. 2-Hydroxybutanoic acid + NAD+ <=> 2-Oxobutanoate + NADH + H+ (R01000, EC 1.1.1.27). Catalysed by L-lactate dehydrogenase: LJP_0283c, LJP_0837, LJP_1491c.

Name of this pathway: Propanoate metabolism - Lactobacillus johnsonii DPC 6026
KEGG pathway ljh00640
Class: Metabolism > Carbohydrate metabolism
